Glycolysis in Micromonospora arida

Class: Carbohydrate degradation. Proteins placed by automatic annotation (unreviewed entries).

Sub-pathway: D-glyceraldehyde 3-phosphate and glycerone phosphate from D-glucose
Step 2 of 4: glucose-6-phosphate isomerase (EC 5.3.1.9). Genes: pgi (DLJ58_04235, A0A3N9XK06)
  alpha-D-glucose 6-phosphate = beta-D-fructose 6-phosphate [RHEA:11816]
Step 3 of 4: diphosphate--fructose-6-phosphate 1-phosphotransferase (EC 2.7.1.90). Genes: pfp (DLJ58_29195, A0A3N9X8S8)
  beta-D-fructose 6-phosphate + diphosphate = beta-D-fructose 1,6-bisphosphate + phosphate + H(+) [RHEA:13613]
Step 4 of 4: fructose-bisphosphate aldolase (EC 4.1.2.13). Genes: DLJ58_02875 (A0A3N9Y1L5)
  beta-D-fructose 1,6-bisphosphate = D-glyceraldehyde 3-phosphate + dihydroxyacetone phosphate [RHEA:14729]

Sub-pathway: D-glyceraldehyde 3-phosphate from glycerone phosphate
Step 1 of 1: triose-phosphate isomerase (EC 5.3.1.1). Genes: tpiA (DLJ58_04265, A0A3N9XJE0)
  D-glyceraldehyde 3-phosphate = dihydroxyacetone phosphate [RHEA:18585]

Sub-pathway: pyruvate from D-glyceraldehyde 3-phosphate
Step 2 of 5: phosphoglycerate kinase (EC 2.7.2.3). Genes: pgk (DLJ58_04270, A0A3N9XK07)
  (2R)-3-phosphoglycerate + ATP = (2R)-3-phospho-glyceroyl phosphate + ADP [RHEA:14801]
Step 3 of 5: phosphoglycerate mutase (2,3-diphosphoglycerate-dependent) (EC 5.4.2.11); phosphoglycerate mutase (2,3-diphosphoglycerate-independent) (EC 5.4.2.12). Genes: gpmA (DLJ58_02675, A0A3N9Y216)
  (2R)-2-phosphoglycerate = (2R)-3-phosphoglycerate [RHEA:15901]
Step 4 of 5: phosphopyruvate hydratase (EC 4.2.1.11). Genes: eno (DLJ58_30460, A0A3N9WQ09), eno (DLJ58_15025, A0A3N9X8L3)
  (2R)-2-phosphoglycerate = phosphoenolpyruvate + H2O [RHEA:10164]
Step 5 of 5: pyruvate kinase (EC 2.7.1.40). Genes: pyk (DLJ58_26265, A0A3N9WWA3)
  pyruvate + ATP = phosphoenolpyruvate + ADP + H(+) [RHEA:18157]
